L-valine degradation in Roseovarius faecimaris

Class: Amino-acid degradation. Proteins placed by automatic annotation (unreviewed entries).

Member: 3-hydroxyisobutyrate dehydrogenase (EC 1.1.1.31). Genes: mmsB (EI983_10640, A0A6I6IS82)
  3-hydroxy-2-methylpropanoate + NAD(+) = 2-methyl-3-oxopropanoate + NADH + H(+) [RHEA:17681]
